# AT1G74840 targets

Organism: Arabidopsis thaliana
Source: PlantRegMap

Targets with a motif in open or footprinted chromatin (209):
ABCF1, ACHT4, ACHT5, ADF2, AFB5, ARF16, ASD1, AT1G07990, AT1G09460, AT1G09500, AT1G11380, AT1G13010, AT1G17147, AT1G19660, AT1G19960, AT1G21500, AT1G24040, AT1G24050, AT1G26930, AT1G27690, AT1G27990, AT1G35614, AT1G45230, AT1G49180, AT1G49980,
AT1G54670, AT1G54680, AT1G55960, AT1G60000, AT1G62290, AT1G63610, AT1G64510, AT1G68620, AT1G70220, AT1G73710, AT1G77145, AT1G77500, AT1G78820, AT1G79240, AT1G79640, AT1G80950, AT1G80960, AT2G05160, AT2G21350, AT2G24380, AT2G24390, AT2G35680, AT2G36170, AT2G36600, AT2G39410,
AT2G42955, AT2G42970, AT2G42975, AT2G44380, AT2G45810, AT3G02650, AT3G05100, AT3G05900, AT3G07310, AT3G08740, AT3G09020, AT3G09580, AT3G09863, AT3G12345, AT3G13350, AT3G13700, AT3G15770, AT3G17770, AT3G21781, AT3G23080, AT3G23255, AT3G23700, AT3G26720, AT3G48640, AT3G49796,
AT3G54210, AT3G59110, AT3G59350, AT3G62900, AT4G01960, AT4G08949, AT4G09040, AT4G10270, AT4G15545, AT4G18950, AT4G21192, AT4G26555, AT4G27130, AT4G28230, AT4G30680, AT4G30690, AT4G31070, AT4G31075, AT4G31080, AT4G31260, AT4G31265, AT4G33666, AT4G34035, AT4G36840, AT4G37440,
AT4G39040, AT4G39600, AT4G39830, AT5G02160, AT5G04810, AT5G06865, AT5G07330, AT5G10235, AT5G10700, AT5G10710, AT5G13980, AT5G16650, AT5G23130, AT5G24490, AT5G26800, AT5G27390, AT5G27400, AT5G27410, AT5G35170, AT5G38200, AT5G38940, AT5G42010, AT5G44080, AT5G45660, AT5G47900,
AT5G48590, AT5G48760, AT5G54540, AT5G58090, AT5G58100, AT5G58330, AT5G58340, AT5G59385, AT5G64460, AT5G65015, AT5G65207, AT5G65950, ATG2, BAM1, BT2, CAT1, CJD1, CRK2, CRR1, CYP705A13, DL1D, ECIP1, EID1, emb1417, EMB2024,
EMB3137, ERD14, ERF2, Fes1C, GATA1, GRXS13, GT-1, HTA13, IQD3, LRS1, MEE14, MYB1, MYB65, MYBL2, NF-YC1, NFS1, NRP1, NUDT4, PAC1, PAM68, PCR2, PDF2.5, PER4, PGIP2, PI4K GAMMA 4,
PLIM2a, PLPB, PMT6, PnsB4, PORA, PRA1.F4, PSAL, PSAN, PSRP2, PSRP3/1, PTAC3, RALFL24, RFC3, RPN12a, RPS2, RTL1, SCO1, SCPL13, SESA1, SKIP1, sks17, SR34a, STY17, SYP122, TBL12,
Tic22-III, TIM50, TOM3, TRO, UVR8, VDAC1, VFB3, WRKY75, XEG113
